Glycolysis (SMP0501880)

Organism: Brevundimonas diminuta 470-4
Category: Metabolite Pathway / Metabolic
Propagated by homology from SMP0290558

Summary:
Glycolysis is a metabolic pathway consisting of ten reactions that convert glucose to pyruvate, releasing energy to form ATP and NADH. It occurs in two phases: the chemical priming phase and the energy-yielding phase. In the priming phase, D-glucose, which can be imported or derived from galactose metabolism, is phosphorylated to glucose-6-phosphate by a hexokinase-like enzyme, using ATP. This is then converted to fructose-6-phosphate, which is further phosphorylated to fructose-1,6-bisphosphate by 6-phosphofructokinase, also using ATP. Aldolase then splits fructose-1,6-bisphosphate into dihydroxyacetone phosphate and glyceraldehyde-3-phosphate, which can interconvert via triosephosphate isomerase. In the energy-yielding phase, glyceraldehyde-3-phosphate is converted to 1,3-bisphosphoglycerate by glyceraldehyde-3-phosphate dehydrogenase, producing NADH in the process. ATP is generated when 1,3-bisphosphoglycerate is converted to 3-phosphoglycerate. Further steps involve the conversion of 3-phosphoglycerate to 2-phosphoglycerate by phosphoglycerate mutase, followed by conversion to phosphoenolpyruvate by enolase. Finally, pyruvate kinase converts phosphoenolpyruvate to pyruvate, producing ATP in the process. Pyruvate then participates in further metabolic pathways, including pyruvate metabolism, tyrosine metabolism, and the synthesis of pantothenate and CoA.

Compounds and other labels in the diagram:
1,3-bisphosphoglycerate; 2-Phosphoglyceric acid; 3-Phosphoglyceric acid; Acetyl-CoA; D-Glucose; D-Glyceraldehyde 3-phosphate; Dihydroxyacetone phosphate; Fructose 1,6-bisphosphate; Fructose 6-phosphate; NAD; NADH; Phosphoenol pyruvate; Pyruvate; Pyruvic acid